Phytoene biosynthesis in Micromonospora costi

Class: Carotenoid biosynthesis. Proteins placed by automatic annotation (unreviewed entries).

Other members. Genes: hpnD (D7193_31810, A0A3A9ZPG8), D7193_10470 (A0A3B0AES0)
